Tyrosine, Tryptophan, and Phenylalanine Metabolism in Janibacter terrae NBRC 107853
Subsystem of EMBL GEMs Janibacter terrae NBRC 107853, a genome-scale metabolic model of Janibacter terrae NBRC 107853. It holds 19 reactions and 17 genes.
The model file names no subsystems; reactions are grouped by the subsystem or pathway that their identifiers have in BiGG, VMH, KEGG or MetaCyc, so a group may be only a fragment of its pathway.

reaction | equation | compartment | EC | gene rule | PMID
3-deoxy-D-arabino-heptulosonate 7-phosphate synthetase | D-Erythrose 4-phosphate + H2O + Phosphoenolpyruvate -> 2-Dehydro-3-deoxy-D-arabino-heptonate 7-phosphate + Phosphate | cytosol | 2.5.1.54 | WP_068324730.1 | -
3-dehydroquinate synthase | 2-Dehydro-3-deoxy-D-arabino-heptonate 7-phosphate -> 3-Dehydroquinate + Phosphate | cytosol | 4.2.3.4 | WP_068323560.1 | -
3-dehydroquinate dehydratase, irreversible | 3-Dehydroquinate -> 3-Dehydroshikimate + H2O | cytosol | 4.2.1.10 | WP_068329430.1 | -
Shikimate dehydrogenase | 3-Dehydroshikimate + H+ + Nicotinamide adenine dinucleotide phosphate - reduced <-> Nicotinamide adenine dinucleotide phosphate + Shikimate | cytosol | 1.1.1.282 | WP_068323899.1 | -
Shikimate kinase | ATP + Shikimate -> ADP + H+ + Shikimate 5-phosphate | cytosol | 2.7.1.71 | WP_068323556.1 | -
3-phosphoshikimate 1-carboxyvinyltransferase | Phosphoenolpyruvate + Shikimate 5-phosphate <-> 5-O-(1-Carboxyvinyl)-3-phosphoshikimate + Phosphate | cytosol | 2.5.1.19 | WP_068325575.1 or WP_082807494.1 | -
Chorismate synthase | 5-O-(1-Carboxyvinyl)-3-phosphoshikimate -> Chorismate + Phosphate | cytosol | 4.2.3.5 | WP_068323542.1 | -
Anthranilate synthase | Chorismate + L-Glutamine -> Anthranilate + L-Glutamate + H+ + Pyruvate | cytosol | 4.1.3.27 | WP_068323650.1 or WP_068324517.1 | -
Anthranilate phosphoribosyltransferase | Anthranilate + 5-Phospho-alpha-D-ribose 1-diphosphate -> Diphosphate + N-(5-Phospho-D-ribosyl)anthranilate | cytosol | 2.4.2.18 | WP_068324517.1 or WP_068324758.1 | -
Phosphoribosylanthranilate isomerase (irreversible) | N-(5-Phospho-D-ribosyl)anthranilate -> 1-(2-Carboxyphenylamino)-1-deoxy-D-ribulose 5-phosphate | cytosol | 5.3.1.24 | WP_068323287.1 | -
Indole-3-glycerol-phosphate synthase | 1-(2-Carboxyphenylamino)-1-deoxy-D-ribulose 5-phosphate + H+ -> C'-(3-Indolyl)-glycerol 3-phosphate + CO2 + H2O | cytosol | 4.1.1.48 | WP_068323917.1 | -
Tryptophan synthase (indoleglycerol phosphate) | C'-(3-Indolyl)-glycerol 3-phosphate + L-Serine -> Glyceraldehyde 3-phosphate + H2O + L-Tryptophan | cytosol | 4.2.1.20 | WP_068323658.1 and WP_068323920.1 | -
Tryptophan synthase (indoleglycerol phosphate) | C'-(3-Indolyl)-glycerol 3-phosphate -> Glyceraldehyde 3-phosphate + Indole | cytosol | 4.2.1.20 | WP_068323658.1 and WP_068323920.1 | -
Tryptophan synthase (indole) | Indole + L-Serine -> H2O + L-Tryptophan | cytosol | 4.2.1.20 | WP_068323658.1 and WP_068323920.1 | -
Phenylalanine transaminase | 2-Oxoglutarate + L-Phenylalanine <-> L-Glutamate + Phenylpyruvate | cytosol | 2.6.1.9 | - | -
Indolepyruvate ferredoxin oxidoreductase (phenylpyvurate) | Coenzyme A + Phenylpyruvate + Ferredoxin (oxidized form 4:2) <-> CO2 + H+ + Phenylacetyl-CoA + Ferredoxin (reduced form 4:2) | cytosol | - | - | -
Chorismate mutase | Chorismate -> Prephenate | cytosol | 5.4.99.5 | WP_068325173.1 | -
Prephenate dehydrogenase | Nicotinamide adenine dinucleotide + Prephenate -> 3-(4-Hydroxyphenyl)pyruvate + CO2 + Nicotinamide adenine dinucleotide - reduced | cytosol | 1.3.1.12 | WP_068325173.1 or WP_082807494.1 | -
Prephenate dehydratase | H+ + Prephenate -> CO2 + H2O + Phenylpyruvate | cytosol | 4.2.1.91 | WP_068327452.1 | -